Phosphatidylinositol signaling pathway in Anopheles merus

Class: Signal transduction. Proteins placed by automatic annotation (unreviewed entries).

Other members. Genes: AMEM001863 (A0A182UQG3)
